Pathway: Biotin metabolism - Paenibacillus crassostreae
KEGG pathway pcx00780
Organism: Paenibacillus crassostreae (Prokaryotes > Bacteria > Bacilli > Paenibacillus)
The steps and any description are KEGG's general ones. This genome's genes are matched to them by orthology.
Only part of this genome's gene assignments is listed here.
Class: Metabolism > Metabolism of cofactors and vitamins

[Pimeloyl-ACP biosynthesis, BioC-BioH pathway, malonyl-ACP => pimeloyl-ACP (module M00572, partly present)]
1. Malonyl-[acyl-carrier protein] => Malonyl-[acp] methyl ester. Reaction R09543.
2. Malonyl-[acp] methyl ester => 3-Ketoglutaryl-[acp] methyl ester. Malonyl-[acp] methyl ester + Malonyl-[acyl-carrier protein] <=> 3-Ketoglutaryl-[acp] methyl ester + CO2 + Acyl-carrier protein (R10115, EC 2.3.1.179). Catalysed by 3-oxoacyl-[acyl-carrier-protein] synthase II: LPB68_00645, LPB68_00685, LPB68_19660.
3. 3-Ketoglutaryl-[acp] methyl ester => 3-Hydroxyglutaryl-[acp] methyl ester. 3-Ketoglutaryl-[acp] methyl ester + NADPH + H+ <=> 3-Hydroxyglutaryl-[acp] methyl ester + NADP+ (R10116, EC 1.1.1.100). Catalysed by 3-oxoacyl-[acyl-carrier protein] reductase: LPB68_00690, LPB68_01415, fabG (LPB68_07070), LPB68_19650, LPB68_20170.
4. 3-Hydroxyglutaryl-[acp] methyl ester => Enoylglutaryl-[acp] methyl ester. 3-Hydroxyglutaryl-[acp] methyl ester <=> Enoylglutaryl-[acp] methyl ester + H2O (R10117, EC 4.2.1.59). Catalysed by 3-hydroxyacyl-[acyl-carrier-protein] dehydratase: LPB68_00680, LPB68_14025.
5. Enoylglutaryl-[acp] methyl ester => Glutaryl-[acp] methyl ester. Reaction R10118.
6. Glutaryl-[acp] methyl ester => 3-Ketopimeloyl-[acp] methyl ester. Glutaryl-[acp] methyl ester + Malonyl-[acyl-carrier protein] <=> 3-Ketopimeloyl-[acp] methyl ester + CO2 + Acyl-carrier protein (R10119, EC 2.3.1.179). Catalysed by 3-oxoacyl-[acyl-carrier-protein] synthase II: LPB68_00645, LPB68_00685, LPB68_19660.
7. 3-Ketopimeloyl-[acp] methyl ester => 3-Hydroxypimeloyl-[acp] methyl ester. 3-Ketopimeloyl-[acp] methyl ester + NADPH + H+ <=> 3-Hydroxypimeloyl-[acp] methyl ester + NADP+ (R10120, EC 1.1.1.100). Catalysed by 3-oxoacyl-[acyl-carrier protein] reductase: LPB68_00690, LPB68_01415, fabG, LPB68_19650, LPB68_20170.
8. 3-Hydroxypimeloyl-[acp] methyl ester => Enoylpimeloyl-[acp] methyl ester. 3-Hydroxypimeloyl-[acp] methyl ester <=> Enoylpimeloyl-[acp] methyl ester + H2O (R10121, EC 4.2.1.59). Catalysed by 3-hydroxyacyl-[acyl-carrier-protein] dehydratase: LPB68_00680, LPB68_14025.
9. Enoylpimeloyl-[acp] methyl ester => Pimeloyl-[acyl-carrier protein] methyl ester. Reaction R10122.
10. Pimeloyl-[acyl-carrier protein] methyl ester => Pimeloyl-[acyl-carrier protein]. Reaction R09725.

[Further reactions]
  8-Amino-7-oxononanoate => 7,8-Diaminononanoate. S-Adenosyl-L-methionine + 8-Amino-7-oxononanoate <=> S-Adenosyl-4-methylthio-2-oxobutanoate + 7,8-Diaminononanoate (R03231, EC 2.6.1.62). Catalysed by adenosylmethionine---8-amino-7-oxononanoate aminotransferase: LPB68_00700.
  Biotin => Biotinyl-5'-AMP. ATP + Biotin <=> Diphosphate + Biotinyl-5'-AMP (R01074, EC 6.3.4.15). Catalysed by BirA family transcriptional regulator, biotin operon repressor / biotin---[acetyl-CoA-carboxylase] ligase: LPB68_03260.
  Biotinyl-5'-AMP => Holo-[carboxylase]. Biotinyl-5'-AMP + Apo-[carboxylase] <=> AMP + Holo-[carboxylase] (R05145, EC 6.3.4.15). Catalysed by BirA family transcriptional regulator, biotin operon repressor / biotin---[acetyl-CoA-carboxylase] ligase: LPB68_03260.
